One subsystem of EMBL GEMs Legionella shakespearei DSM 23087, a genome-scale metabolic model of Legionella shakespearei DSM 23087: 5 reactions and 2 genes.
The model file names no subsystems; reactions are grouped by the subsystem or pathway that their identifiers have in BiGG, VMH, KEGG or MetaCyc, so a group may be only a fragment of its pathway.

reaction | equation | compartment | EC | gene rule | PMID
Protocatechuate 3 4 dioxygenase | O2 + 3,4-Dihydroxybenzoate => 2 H+ + Cis,cis-Butadiene-1,2,4-tricarboxylate | cytosol | 1.13.11.3 | - | -
MUCCY kt | H+ + Cis,cis-Butadiene-1,2,4-tricarboxylate => 4-Carboxymuconolactone | cytosol | 5.5.1.2 | - | -
4CMLCL kt | H+ + 4-Carboxymuconolactone => CO2 + 5-Oxo-4,5-dihydrofuran-2-acetate | cytosol | 4.1.1.44 | - | -
3-oxoadipate enol-lactone hydrolase | H2O + 5-Oxo-4,5-dihydrofuran-2-acetate => H+ + 3-Oxoadipate | cytosol | 3.1.1.24 | WP_018575769.1 or WP_018576801.1 | -
3-oxoadipate CoA-transferase | Succinyl-CoA + 3-Oxoadipate => 3-Oxoadipyl-CoA + Succinate | cytosol | 2.8.3.6 | - | -

Subsystem: Aromatic Compounds Degradation, B Ketoadipate pathway